Benzoate degradation - Methylorubrum sp. GM97
KEGG pathway metq00362
Organism: Methylorubrum sp. GM97 (Prokaryotes > Bacteria > Alphaproteobacteria > Methylorubrum)
Genes are placed on KEGG's reference pathway by orthology. The organism may not use every step.
Only part of this genome's gene assignments is listed here.
Class: Metabolism > Xenobiotics biodegradation and metabolism

## Reactions
- Cyclohexane-1-carboxylate => trans-4-Hydroxycyclohexanecarboxylate. Cyclohexane-1-carboxylate + 2 Reduced ferredoxin + Oxygen + 2 H+ <=> trans-4-Hydroxycyclohexanecarboxylate + 2 Oxidized ferredoxin + H2O (R13327, EC 1.14.15.40). Catalysed by ferredoxin, 2Fe-2S: fdx (MSPGM_45820).
- 3-Hydroxypimeloyl-CoA => 3-Oxopimeloyl-CoA. 3-Hydroxypimeloyl-CoA + NAD+ <=> 3-Oxopimeloyl-CoA + NADH + H+ (R05305, EC 1.1.1.35). Catalysed by 3-hydroxyacyl-CoA dehydrogenase / enoyl-CoA hydratase / 3-hydroxybutyryl-CoA epimerase: fadB_1 (MSPGM_32020).
- Crotonoyl-CoA => (S)-3-Hydroxybutanoyl-CoA. (S)-3-Hydroxybutanoyl-CoA <=> Crotonoyl-CoA + H2O (R03026, EC 4.2.1.17). Catalysed by 3-hydroxyacyl-CoA dehydrogenase / enoyl-CoA hydratase / 3-hydroxybutyryl-CoA epimerase: fadB_1.
- Acetoacetyl-CoA => Acetyl-CoA. 2 Acetyl-CoA <=> CoA + Acetoacetyl-CoA (R00238, EC 2.3.1.9). Catalysed by acetyl-CoA C-acetyltransferase: MSPGM_32050.
